One subsystem of AGORA2 Dolosigranulum pigrum ATCC 51524, a genome-scale metabolic model of Dolosigranulum pigrum ATCC 51524, version 2.01: 10 reactions and 7 genes.

- ATP + NAD+ -> ADP + H+ + NADP+ in the cytosol. NAD Kinase (EC 2.7.1.23), encoded by HMPREF9703_RS07160. Rhea 18632; KEGG R00104; MetaNetX MNXR101882.
- dTTP + NAD+ -> dTDP + H+ + NADP+ in the cytosol. NAD kinase (dTTP) (EC 2.7.1.23), encoded by HMPREF9703_RS07160. MetaNetX MNXR94325.
- phosphate + N-Ribosylnicotinamide <-> H+ + Nicotinamide + alpha-D-Ribose 1-phosphate in the cytosol. Purine-Nucleoside Phosphorylase (EC 2.4.2.-, 2.4.2.1), encoded by HMPREF9703_RS05005. KEGG R02294; MetaNetX MNXR103048.
- H2O + Nicotinamide -> Nicotinate + Ammonium in the cytosol. nicotinamidase (EC 3.5.1.19), encoded by HMPREF9703_RS04080. MetaNetX MNXR83458.
- H+ + Nicotinate + 5-Phospho-alpha-D-ribose 1-diphosphate -> Nicotinate D-ribonucleotide + Diphosphate in the cytosol. NAPRTase (EC 2.4.2.11), encoded by HMPREF9703_RS07475. MetaNetX MNXR101910.
- ATP + H+ + Nicotinate D-ribonucleotide -> Deamino-NAD+ + Diphosphate in the cytosol. Nicotinate-Nucleotide Adenylyltransferase (EC 2.7.7.1, 2.7.7.18), encoded by HMPREF9703_RS03685. Rhea 22863; KEGG R03005; MetaNetX MNXR101978.
- ATP + Deamino-NAD+ + Ammonium -> AMP + H+ + NAD+ + Diphosphate in the cytosol. NAD synthase (nh3) (EC 6.3.1.5, 6.3.5.1), encoded by HMPREF9703_RS07470. Rhea 21191; KEGG R00189; MetaNetX MNXR101897.
- 5,6-Dimethylbenzimidazole + Nicotinate D-ribonucleotide -> N1-(5-Phospho-alpha-D-ribosyl)-5,6-dimethylbenzimidazole + H+ + Nicotinate in the cytosol. Nicotinate-nucleotide dimethylbenzimidazole phosphoribosyltransferase (EC 2.4.2.21), no gene assigned. MetaNetX MNXR3837.
- H+ + Nicotinate + alpha-D-Ribose 1-phosphate <-> Nicotinate D-ribonucleoside + phosphate in the cytosol. nucleotide phosphatase (EC 2.4.2.1), encoded by HMPREF9703_RS05005. MetaNetX MNXR3856.
- H2O + Nicotinate D-ribonucleotide -> Nicotinate D-ribonucleoside + phosphate in the cytosol. Nicotinate D-Ribonucleotide Phosphohydrolase (EC 3.1.3.-, 3.1.3.5), encoded by HMPREF9703_RS01850. Rhea 30938; KEGG R03346; MetaNetX MNXR102027.

Subsystem: NAD metabolism